Pathway: Phenylalanine metabolism - Gallus gallus (chicken)
KEGG pathway gga00360
Organism: Gallus gallus (chicken) (Eukaryotes > Animals > Birds > Galliformes)
The steps and any description are KEGG's general ones. This genome's genes are matched to them by orthology.
Class: Metabolism > Amino acid metabolism

Reactions:
* Phenylpyruvate <=> L-Phenylalanine. L-Phenylalanine + 2-Oxoglutarate <=> Phenylpyruvate + L-Glutamate (R00694, EC 2.6.1.1, 2.6.1.5). Catalysed by tyrosine aminotransferase: TAT (415884); aspartate aminotransferase, cytoplasmic: GOT1 (396261); aspartate aminotransferase, mitochondrial: GOT2 (396533).
* Phenylpyruvate => 2-Hydroxyphenylacetate. Phenylpyruvate + Oxygen <=> 2-Hydroxyphenylacetate + CO2 (R01372, EC 1.13.11.27). Catalysed by 4-hydroxyphenylpyruvate dioxygenase: HPD (416852).
* Phenylacetaldehyde <=> Phenylacetic acid. Phenylacetaldehyde + NAD+ + H2O <=> Phenylacetic acid + NADH + H+ (R02536, EC 1.2.1.5). Catalysed by aldehyde dehydrogenase (NAD(P)+): ALDH3B2 (428813), ALDH3B1 (428812).
* Phenylacetaldehyde <=> Phenylacetic acid. Phenylacetaldehyde + NADP+ + H2O <=> Phenylacetic acid + NADPH + H+ (R02537, EC 1.2.1.5). Catalysed by aldehyde dehydrogenase (NAD(P)+): ALDH3B2, ALDH3B1.
* Phenylpyruvate <=> 2-Hydroxy-3-phenylpropenoate (R01378, EC 5.3.2.1). Catalysed by phenylpyruvate tautomerase: MIF (100857237).
* L-Phenylalanine => Phenylpyruvate. L-Phenylalanine + H2O + Oxygen <=> Phenylpyruvate + Ammonia + Hydrogen peroxide (R00689, EC 1.4.3.2). Catalysed by L-amino-acid oxidase: IL4I1 (417039).
* L-Phenylalanine => Phenethylamine. L-Phenylalanine <=> Phenethylamine + CO2 (R00699, EC 4.1.1.28). Catalysed by aromatic-L-amino-acid/L-tryptophan decarboxylase: DDC (420947).
* Phenethylamine <=> Phenylacetaldehyde. Phenethylamine + Oxygen + H2O <=> Phenylacetaldehyde + Ammonia + Hydrogen peroxide (R02613, EC 1.4.3.21, 1.4.3.4). Catalysed by monoamine oxidase: MAOB (418561), MAOA (418563); primary-amine oxidase: AOC3 (420015).
* L-Phenylalanine => L-Tyrosine. Tetrahydrobiopterin + L-Phenylalanine + Oxygen <=> Dihydrobiopterin + L-Tyrosine + H2O (R01795, EC 1.14.16.1). Catalysed by phenylalanine-4-hydroxylase: PAH (408024).
